# Nitrogen metabolism - Candidatus Protofrankia datiscae
KEGG pathway fsy00910
Organism: Candidatus Protofrankia datiscae (Prokaryotes > Bacteria > Actinomycetota > Protofrankia)
The steps and any description are KEGG's general ones. This genome's genes are matched to them by orthology.
Class: Metabolism > Energy metabolism

Reactions
- Nitrogen => Ammonia. 16 ATP + Nitrogen + 8 Reduced ferredoxin + 8 H+ + 16 H2O <=> 16 Orthophosphate + 16 ADP + 8 Oxidized ferredoxin + 2 Ammonia + Hydrogen (R05185, EC 1.18.6.1). Catalysed by nitrogenase molybdenum-iron protein alpha chain: FsymDg_2804; nitrogenase iron protein NifH: FsymDg_2805; nitrogenase molybdenum-iron protein beta chain: FsymDg_2803.
- Ammonia => L-Glutamine. ATP + L-Glutamate + Ammonia <=> ADP + Orthophosphate + L-Glutamine (R00253, EC 6.3.1.2). Catalysed by glutamine synthetase: FsymDg_0707, FsymDg_3229, FsymDg_3230, FsymDg_3234.
- L-Glutamate <=> Ammonia. L-Glutamate + NAD+ + H2O <=> 2-Oxoglutarate + Ammonia + NADH + H+ (R00243, EC 1.4.1.2). Catalysed by glutamate dehydrogenase: FsymDg_1073.
- L-Glutamate <=> Ammonia. L-Glutamate + NADP+ + H2O <=> 2-Oxoglutarate + Ammonia + NADPH + H+ (R00248, EC 1.4.1.13). Catalysed by glutamate synthase (NADPH) large chain: FsymDg_2814; glutamate synthase (NADPH) small chain: FsymDg_2813.
- L-Glutamine => L-Glutamate. 2 L-Glutamate + NADP+ <=> L-Glutamine + 2-Oxoglutarate + NADPH + H+ (R00114, EC 1.4.1.13). Catalysed by glutamate synthase (NADPH) large chain: FsymDg_2814; glutamate synthase (NADPH) small chain: FsymDg_2813.
- CO2 => HCO3-. HCO3- + H+ <=> CO2 + H2O (R10092, EC 4.2.1.1). Catalysed by carbonic anhydrase: FsymDg_1034, FsymDg_1863, FsymDg_3559.
- 2-Nitropropane => Nitrite. Ethylnitronate + Oxygen + Reduced FMN <=> Acetaldehyde + Nitrite + FMN + H2O (R00025, EC 1.13.12.16). Catalysed by nitronate monooxygenase: FsymDg_2071.

Modules complete in this genome
- Nitrogen fixation, nitrogen => ammonia (M00175)
